Protein lipoylation via endogenous pathway in Mycolicibacterium mucogenicum DSM 44124

Class: Protein modification. Proteins placed by automatic annotation (unreviewed entries).

Sub-pathway: protein N(6)-(lipoyl)lysine from octanoyl-[acyl-carrier-protein]
Step 1 of 2: lipoyl(octanoyl) transferase (EC 2.3.1.181). Genes: lipB (C1S78_009485, A0A8H2JAR8)
  octanoyl-[ACP] + L-lysyl-[protein] = N(6)-octanoyl-L-lysyl-[protein] + holo-[ACP] + H(+) [RHEA:17665]
Step 2 of 2: lipoyl synthase (EC 2.8.1.8). Genes: lipA (C1S78_009480, A0A8E4RBB5), lipA (C1S78_014125, A0A8E4W598)
  [[Fe-S] cluster scaffold protein carrying a second [4Fe-4S](2+) cluster] + N(6)-octanoyl-L-lysyl-[protein] + 2 oxidized [2Fe-2S]-[ferredoxin] + 2 S-adenosyl-L-methionine + 4 H(+) = [[Fe-S] cluster scaffold protein] + N(6)-[(R)-dihydrolipoyl]-L-lysyl-[protein] + 4 Fe(3+) + 2 hydrogen sulfide + 2 5'-deoxyadenosine + 2 L-methionine + 2 reduced [2Fe-2S]-[ferredoxin] [RHEA:16585]
